Organism: Mytilus coruscus. Proteins placed by automatic annotation (unreviewed entries).

Sub-pathway: XMP from IMP
Step 1 of 1: IMP dehydrogenase (EC 1.1.1.205). Genes: MCOR_29434 (A0A6J8CGB1)
  IMP + NAD(+) + H2O = XMP + NADH + H(+) [RHEA:11708]

Pathway: XMP biosynthesis via de novo pathway (purine metabolism) in Mytilus coruscus.
